L-arginine degradation via ADI pathway in Streptomonospora alba

Class: Amino-acid degradation. Proteins placed by automatic annotation (unreviewed entries).

Sub-pathway: carbamoyl phosphate from L-arginine
Step 1 of 2: arginine deiminase (EC 3.5.3.6). Genes: arcA (LP52_01495, A0A0C2JMV7)
  L-arginine + H2O = L-citrulline + NH4(+) [RHEA:19597]
